Pathway: Xylene degradation - Gordonia phthalatica
KEGG pathway goq00622
Organism: Gordonia phthalatica (Prokaryotes > Bacteria > Actinomycetota > Gordonia)
Projected from a reference pathway through KEGG orthologs, so not all of it need apply to this organism.
Only part of this genome's gene assignments is listed here.
Class: Metabolism > Xenobiotics biodegradation and metabolism

Reactions
* 2-Hydroxy-2,4-pentadienoate => 4-Hydroxy-2-oxopentanoate. 2-Hydroxy-2,4-pentadienoate + H2O <=> 4-Hydroxy-2-oxopentanoate (R02601, EC 4.2.1.80). Catalysed by 2-keto-4-pentenoate hydratase: ACH46_11985.
* 4-Hydroxy-2-oxopentanoate => Pyruvate + Acetaldehyde. Acetaldehyde + Pyruvate <=> 4-Hydroxy-2-oxopentanoate (R00750, EC 4.1.3.39). Catalysed by 4-hydroxy 2-oxovalerate aldolase: ACH46_11975.
* Acetaldehyde <=> Acetyl-CoA. Acetaldehyde + CoA + NAD+ <=> Acetyl-CoA + NADH + H+ (R00228, EC 1.2.1.10). Catalysed by acetaldehyde dehydrogenase: ACH46_11980.
* 4-Methylcatechol => 2-Hydroxy-5-methyl-cis,cis-muconic semialdehyde. 4-Methylcatechol + Oxygen <=> 2-Hydroxy-5-methyl-cis,cis-muconic semialdehyde (R05295, EC 1.13.11.2). Catalysed by catechol 2,3-dioxygenase: ACH46_18260.
* 2-Hydroxy-5-methyl-cis,cis-muconate <=> 2-Oxo-5-methyl-cis-muconate (R05389, EC 5.3.2.6). Catalysed by 4-oxalocrotonate tautomerase: ACH46_12190.
* 2-Hydroxy-5-methyl-cis,cis-muconic semialdehyde => 2-Hydroxy-cis-hex-2,4-dienoate. 2-Hydroxy-5-methyl-cis,cis-muconic semialdehyde + H2O <=> Formate + 2-Hydroxy-cis-hex-2,4-dienoate (R05865, EC 3.7.1.9). Catalysed by 2-hydroxymuconate-semialdehyde hydrolase: ACH46_18245.
* 2,3-Dihydroxytoluene => 2-Hydroxy-6-keto-2,4-heptadienoate. 2,3-Dihydroxytoluene + Oxygen <=> 2-Hydroxy-6-keto-2,4-heptadienoate (R04089, EC 1.13.11.2). Catalysed by catechol 2,3-dioxygenase: ACH46_18260.

Modules complete in this genome
* Catechol meta-cleavage, catechol => acetyl-CoA / 4-methylcatechol => propanoyl-CoA (M00569)
